L-valine biosynthesis in Actinomadura rubrisoli

Class: Amino-acid biosynthesis. Proteins placed by automatic annotation (unreviewed entries).

Sub-pathway: L-valine from pyruvate
Step 1 of 4: acetolactate synthase (EC 2.2.1.6). Genes: ilvN (E1298_07765, A0A4R5C4Z2), E1298_07760 (A0A4R5CAD7)
  2 pyruvate + H(+) = (2S)-2-acetolactate + CO2 [RHEA:25249]
Step 2 of 4: ketol-acid reductoisomerase (NADP(+)) (EC 1.1.1.86); ketol-acid reductoisomerase [NAD(P)(+)] (EC 1.1.1.383). Genes: ilvC (E1298_07770, A0A4R5C691)
  (2R)-2,3-dihydroxy-3-methylbutanoate + NADP(+) = (2S)-2-acetolactate + NADPH + H(+) [RHEA:22068]
  (2R,3R)-2,3-dihydroxy-3-methylpentanoate + NADP(+) = (S)-2-ethyl-2-hydroxy-3-oxobutanoate + NADPH + H(+) [RHEA:13493]
Step 3 of 4: dihydroxy-acid dehydratase (EC 4.2.1.9). Genes: ilvD (E1298_32900, A0A4R5AMV8)
  (2R)-2,3-dihydroxy-3-methylbutanoate = 3-methyl-2-oxobutanoate + H2O [RHEA:24809]
  (2R,3R)-2,3-dihydroxy-3-methylpentanoate = (S)-3-methyl-2-oxopentanoate + H2O [RHEA:27694]
Step 4 of 4: branched-chain-amino-acid transaminase (EC 2.6.1.42). Genes: E1298_07830 (A0A4V2YYQ1)
  L-leucine + 2-oxoglutarate = 4-methyl-2-oxopentanoate + L-glutamate [RHEA:18321]
  L-valine + 2-oxoglutarate = 3-methyl-2-oxobutanoate + L-glutamate [RHEA:24813]
  L-isoleucine + 2-oxoglutarate = (S)-3-methyl-2-oxopentanoate + L-glutamate [RHEA:24801]
